Pathway: Autophagy - animal - Drosophila grimshawi
KEGG pathway dgr04140
Organism: Drosophila grimshawi (Eukaryotes > Animals > Insects > Diptera)
Derived from the reference map by orthology, which does not show that the pathway is active here.
Class: Cellular Processes > Transport and catabolism

Autophagy (or macroautophagy) is a cellular catabolic pathway involving in protein degradation, organelle turnover, and non-selective breakdown of cytoplasmic components, which is evolutionarily conserved among eukaryotes and exquisitely regulated. This progress initiates with production of the autophagosome, a double-membrane intracellular structure of reticular origin that engulfs cytoplasmic contents and ultimately fuses with lysosomes for cargo degradation. Autophagy is regulated in response to extra- or intracellular stress and signals such as starvation, growth factor deprivation and ER stress. Constitutive level of autophagy plays an important role in cellular homeostasis and maintains quality control of essential cellular components.

## Interactions and regulation (reference wiring, genes placed by orthology)
* Key: -> activation, -| inhibition, => induced expression, =| repressed expression, --- binding, -+- dissociation, ..> indirect effect, -/- lost interaction, ... state change.
* the complex of 6563200 [IGF1R]/6567180 [IGF1R] + Ilp1 group (Ilp1, Ilp2, Ilp4, 6556893 [INS], 6556947 [INS], 6557001 [INS]) -> chico
* the complex of 6563200 [IGF1R]/6567180 [IGF1R] + Ilp1 group -> Ras85D/Ras64B (indirect effect)
* chico -> Pi3K92E/Pi3K21B
* Pi3K92E/Pi3K21B -> Phosphatidylinositol-3,4,5-trisphosphate (phosphorylation)
* Phosphatidylinositol-3,4,5-trisphosphate -> Pdk1
* Pdk1 -> Akt (phosphorylation)
* Akt -| the complex of gig + Tsc1 (phosphorylation)
* the complex of gig + Tsc1 -| Rheb
* Rheb -> the complex of Tor + Lst8
* the complex of Tor + Lst8 -> Tap42; S6k
* the complex of Tor + Lst8 -| Atg1; 6568391 [ATG13] (phosphorylation)
* S6k -| chico (indirect effect)
* Tap42 -> mts
* mts -| Atg1 (dephosphorylation)
* Atg1 -> 6563214 [ATG2]; Atg17; 6568391 [ATG13] (phosphorylation)
* Atg1 --- Atg101
* 6568391 [ATG13] -> Atg9
* 6568391 [ATG13] --- Atg17; Atg101
* 6563214 [ATG2] --- Atg18a/6561726 [WIPI1_2]/6564262 [WDR45]
* Ras85D/Ras64B -> Pdk1 (indirect effect)
* Pten -| Phosphatidylinositol-3,4,5-trisphosphate (dephosphorylation)
* Dsor1 -> rl (phosphorylation)
* rl -> the complex of gig + Tsc1 (phosphorylation)
* Rab8/Rab39 --- GDP
* Rab8/Rab39 --- GTP
* sima -> BNIP3 (indirect effect)
* BNIP3 -| Rheb
* the complex of RagA-B + RagC-D -> the complex of Tor + Lst8
* Lst8 --- Tor
* 1-Phosphatidyl-1D-myo-inositol 3-phosphate -> Atg18a/6561726 [WIPI1_2]/6564262 [WDR45]

## Genes
* Ilp1 (6556876): probable insulin-like peptide 1 [K04526]
* 6556893: probable insulin-like peptide 2 [K04526]
* Ilp2 (6556922): probable insulin-like peptide 2 [K04526]
* Ilp4 (6556940): LOW QUALITY PROTEIN: probable insulin-like peptide 4 [K04526]
* 6556947: probable insulin-like peptide 3 [K04526]
* 6557001: probable insulin-like peptide 5 [K04526]
* 6563200: insulin-like receptor isoform X1 [K05087; EC 2.7.10.1]
* 6567180: atrial natriuretic peptide receptor 1 [K05087; EC 2.7.10.1]
* chico (6567010): insulin receptor substrate 1 isoform X2 [K16172]
* Pi3K92E (6568649): phosphatidylinositol 4,5-bisphosphate 3-kinase catalytic subunit delta isoform [K00922; EC 2.7.1.153]
* Pi3K21B (6562048): phosphatidylinositol 3-kinase regulatory subunit gamma [K02649]
* Pdk1 (6556798): 3-phosphoinositide-dependent protein kinase 1 isoform X1 [K06276; EC 2.7.11.1]
* Akt (6564024): RAC serine/threonine-protein kinase [K04456; EC 2.7.11.1]
* Pten (6567003): phosphatidylinositol 3,4,5-trisphosphate 3-phosphatase and dual-specificity protein phosphatase PTEN isoform X1 [K01110; EC 3.1.3.16, 3.1.3.48, 3.1.3.67]
* Ras85D (6563010): ras-like protein 1 [K07827]
* Ras64B (6558848): ras-like protein 2 [K07830]
* Dsor1 (6565443): dual specificity mitogen-activated protein kinase kinase dSOR1 isoform X1 [K04368; EC 2.7.12.2]
* rl (6567034): mitogen-activated protein kinase ERK-A isoform X1 [K04371; EC 2.7.11.24]
* sima (6564136): LOW QUALITY PROTEIN: protein similar [K08268]
* gig (6557293): tuberin isoform X1 [K07207]
* Tsc1 (6563856): hamartin [K07206]
* BNIP3 (6556407): uncharacterized protein LOC6556407 isoform X2 [K15464]
* Rheb (6564413): GTP-binding protein Rheb homolog [K07208]
* Tor (6562099): serine/threonine-protein kinase Tor [K07203; EC 2.7.11.1]
* Lst8 (6566147): protein LST8 homolog [K08266]
* S6k (6557538): ribosomal protein S6 kinase beta-2 isoform X2 [K04688; EC 2.7.11.1]
* Tap42 (6566813): immunoglobulin-binding protein 1 [K17606]
* mts (6562894): serine/threonine-protein phosphatase PP2A [K04382; EC 3.1.3.16]
* Atg1 (6557110): serine/threonine-protein kinase unc-51 [K08269; EC 2.7.11.1]
* 6568391: autophagy-related protein 13 homolog [K08331]
* Atg101 (116805541): autophagy-related protein 101 [K19730]
* Atg17 (6563830): RB1-inducible coiled-coil protein 1 isoform X1 [K17589]
* 6563214: autophagy-related protein 2 homolog [K17906]
* Atg18a (6558124): WD repeat domain phosphoinositide-interacting protein 2 isoform X4 [K17908]
* 6561726: WD repeat domain phosphoinositide-interacting protein 2 [K17908]
* 6564262: WD repeat domain phosphoinositide-interacting protein 3 [K22991]
* Atg9 (6560170): autophagy-related protein 9A [K17907]
* Rab8 (6558530): ras-related protein Rab-8A [K07901]
* Rab39 (6565000): ras-related protein Rab-39B [K07925]
* IKKepsilon (6562287): serine/threonine-protein kinase TBK1 [K05410; EC 2.7.11.10]
* Rab1 (6567344): ras-related protein Rab-1A [K07874]
* RagA-B (6563345): ras-related GTP-binding protein [K16185]
* RagC-D (6559152): ras-related GTP-binding protein [K16186]
